Organism: Billgrantia gudaonensis. Proteins placed by automatic annotation (unreviewed entries).

Sub-pathway: pyridoxine 5'-phosphate from D-erythrose 4-phosphate
Step 2 of 5: 4-phosphoerythronate dehydrogenase (EC 1.1.1.290). Genes: pdxB (SAMN04487954_101147, A0A1G8MWF8)
  4-phospho-D-erythronate + NAD(+) = (R)-3-hydroxy-2-oxo-4-phosphooxybutanoate + NADH + H(+) [RHEA:18829]
Step 3 of 5: phosphoserine transaminase (EC 2.6.1.52). Genes: serC (SAMN04487954_108168, A0A1G8X214)
  4-(phosphooxy)-L-threonine + 2-oxoglutarate = (R)-3-hydroxy-2-oxo-4-phosphooxybutanoate + L-glutamate [RHEA:16573]
  O-phospho-L-serine + 2-oxoglutarate = 3-phosphooxypyruvate + L-glutamate [RHEA:14329]
Step 4 of 5: 4-hydroxythreonine-4-phosphate dehydrogenase (EC 1.1.1.262). Genes: pdxA (SAMN04487954_10568, A0A1G8U4Y0)
  4-(phosphooxy)-L-threonine + NAD(+) = 3-amino-2-oxopropyl phosphate + CO2 + NADH [RHEA:32275]
Step 5 of 5: pyridoxine 5'-phosphate synthase (EC 2.6.99.2). Genes: pdxJ (SAMN04487954_101316, A0A1G8NFE9)
  3-amino-2-oxopropyl phosphate + 1-deoxy-D-xylulose 5-phosphate = pyridoxine 5'-phosphate + phosphate + 2 H2O + H(+) [RHEA:15265]

Pathway: pyridoxine 5'-phosphate biosynthesis (cofactor biosynthesis) in Billgrantia gudaonensis.
